4 hydroxyphenylacetate catabolism in Serinicoccus marinus DSM 15273
Subsystem of EMBL GEMs Serinicoccus marinus DSM 15273, a genome-scale metabolic model of Serinicoccus marinus DSM 15273. It holds 7 reactions and 8 genes.
The model file names no subsystems; reactions are grouped by the subsystem or pathway that their identifiers have in BiGG, VMH, KEGG or MetaCyc, so a group may be only a fragment of its pathway.

- FADH2 + O2 + 4-Hydroxyphenylacetate -> FAD + H2O + 3-4-Dihydroxyphenylacetate in the cytosol. 4 hydroxyphenylacetate 3 monooxygenase FADH2 (EC 1.14.14.9), encoded by WP_022923779.1.
- O2 + 3-4-Dihydroxyphenylacetate -> H+ + 2-Hydroxy-5-carboxymethylmuconate-Semialdehyde in the cytosol. 3 4 dihydroxyphenylacetate 2 3 dioxygenase (EC 1.13.11.15), no gene assigned.
- H2O + NAD+ + 2-Hydroxy-5-carboxymethylmuconate-Semialdehyde -> 2 H+ + NADH + 5-Carboxymethyl-2-hydroxymuconate in the cytosol. 4 carboxy 2 hydroxymuconate 6 semialdehyde dehydrogenase (EC 1.2.1.60), encoded by WP_028130950.1.
- H+ + NADH + O2 + 4-Hydroxyphenylacetate -> H2O + NAD+ + 3-4-Dihydroxyphenylacetate in the cytosol. 4 hydroxyphenylacetate 3 monooxygenase nadh (EC 1.14.14.9), encoded by WP_022923779.1 or WP_022923781.1.
- H+ + 5-Carboxy-2-oxohept-3-enedioate -> CO2 + 2-Hydroxyhepta-2-4-dienedioate in the cytosol. 5 carboxy 2 oxohept 3 enedioate decarboxylation, encoded by WP_022924337.1 or WP_022924663.1.
- H2O + 2-Hydroxyhepta-2-4-dienedioate -> 4-Hydroxy-2-ketopimelate in the cytosol. 2hh24dd hydratase, encoded by WP_022924659.1.
- 4-Hydroxy-2-ketopimelate -> Pyruvate + Succinic semialdehyde in the cytosol. 4h2kpi Lyase (EC 4.1.2.52), encoded by WP_022923729.1 or WP_022924658.1.

Genes: WP_022924659.1, WP_022923729.1, WP_022924658.1, WP_022923779.1, WP_028130950.1, WP_022923781.1, WP_022924337.1, WP_022924663.1